Organism: Zea mays P39
Source: MaizeGDB_E2P2_P39 E2P2 pathway table (computationally predicted pathway/genome database)

Reaction steps:
1. (2R,3S,4S)-leucopelargonidin + 2-oxoglutarate + dioxygen => H+ + pelargonidin + succinate + CO2 + 2 H2O (EC 1.14.11.19)
   no enzyme is linked to this step in the database
2. UDP-α-D-glucose + pelargonidin => UDP + pelargonidin-3-O-β-D-glucoside + H+ (EC 2.4.1.115)
   enzyme: anthocyanidin 3-O-glucosyltransferase, encoded by Zm00040ab086900, Zm00040ab115020, Zm00040ab184720, Zm00040ab209210, Zm00040ab210110, Zm00040ab210120, Zm00040ab398250

Genes (7): Zm00040ab086900, Zm00040ab115020, Zm00040ab184720, Zm00040ab209210, Zm00040ab210110, Zm00040ab210120, Zm00040ab398250

The pathway described above is: anthocyanin biosynthesis (pelargonidin 3-O-glucoside)

Identifier: PWY-7267
Pathway class: Anthocyanin Biosynthesis
Linked pathways: pelargonidin-3-O-β-D-glucoside -> salvianin biosynthesis; pelargonidin -> proanthocyanidins biosynthesis from flavanols; (2R,3S,4S)-leucopelargonidin -> proanthocyanidins biosynthesis from flavanols -> leucopelargonidin and leucocyanidin biosynthesis
Evidence in the reference record: experimental
References: PMID 12828368, 14561507, 16084717, 15282635, 11960739, 11820759, 11130659, 12376640, 11316805, 19673489, 11559107

Summary (from the reference record of this pathway):
General Background Anthocyanins are water-soluble, secondary plant products that constitute a major subgroup (about 15 to 20%) of flavonoids. Almost all vascular plants possess basic anthocyanins such as pelargonidin-3-O-glucoside (this pathway) and cyanidin-3-O-glucoside (anthocyanin biosynthesis) responsible for the red to magenta coloration of flowers and fruits and delphinidin-3-O-glucoside (anthocyanin biosynthesis (delphinidin 3-O-glucoside)) introducing blue tones to the floral organs of plants [PMID 11130659]. Anthocyanins play important roles as pigments of flowers and fruits in numerous plants across the plant kingdom to attract insects for pollination and act as protectants against UV-B irradiation [PMID 14561507]. They also exhibit anti-oxidant activities and therefore may serve as potential anticancer [PMID 16084717] and anti-arteriosclerosis compounds in human health [PMID 15282635] [PMID 12828368] [PMID 11960739]. Anthocyanines constitute biological active metabolites that also modulate inter-species relationships being intimately connected with the co-existence of plants with, e.g. insects, mammals, and birds [PMID 11820759]. About This Pathway As described for the biosynthesis of cyanidin- (see anthocyanin biosynthesis) and delphinidin-derived anthocyanins (see anthocyanin biosynthesis (delphinidin 3-O-glucoside)) pelargonidin-based pigments are built up in a series of two enzymes, the anthocyanidin synthase (ANS - synonym leucoanthocyanidin dioxygenase - LDOX) converting (2R,3S,4S)-leucopelargonidin to pelargonidin and the UDPG: flavonoid 3-O-glucosyltransferase (3-UGT) producing the first stable anthocyanin of this pathway, i.e. pelargonidin-3-O-β-D-glucoside (for a more comprehensive comment see - anthocyanin biosynthesis). The anthocyanidin synthase has been proposed to be a component of a macromolecular complex located at the endoplasmatic reticulum. In dependence on the enzymes involved in the complex (e.g. flavonoid 3',5'-hydroxylase) and their metabolic order the ANS is involved in the production of pelargonidin-derived pigments as found in strawberry [PMID 12376640] and recombinant petunia ANS expressed with 3-UGT in Escherichia coli [PMID 11316805]. However, specific data addressing this reaction with regard to kinetic parameter and substrate specificity remain to be reported. The flavonoid 3-O-glucosyltransferases involved in this pathway have been found to cover a broader spectrum of anthocyanidins. This is indicated by the occurrence of pelargonidin-3-O-β-D-glucoside in Vitis vinifera [PMID 19673489] and strawberry [PMID 11559107] representing species containing pelargonidin-derived anthocyanins.
